One subsystem of EMBL GEMs Lactobacillus pantheris DSM 15945 JCM 12539 NBRC 106106, a genome-scale metabolic model of Lactobacillus pantheris DSM 15945 JCM 12539 NBRC 106106: 48 reactions and 23 genes.
The model file names no subsystems; reactions are grouped by the subsystem or pathway that their identifiers have in BiGG, VMH, KEGG or MetaCyc, so a group may be only a fragment of its pathway.

1. S-Propane-1,2-diol facilitated transport
   (S)-Propane-1,2-diol [extracellular space] ⇌ (S)-Propane-1,2-diol [cytosol]

2. Arbutin 6-phosphate glucohydrolase, EC 3.2.1.86
   Arbutin 6-phosphate + H2O → D-Glucose 6-phosphate + Hydroquinone  (cytosol)
   Genes: WP_054649535.1

3. Phosphoglucomutase, EC 5.4.2.5
   D-Glucose 1-phosphate ⇌ D-Glucose 6-phosphate  (cytosol)
   Genes: WP_082405306.1

4. Alpha,alpha-trehalose-phosphate synthase (UDP-forming), EC 2.4.1.15
   D-Glucose 6-phosphate + UDPglucose → H+ + Alpha,alpha'-Trehalose 6-phosphate + UDP  (cytosol)

5. Trehalose-6-phosphate hydrolase, EC 3.2.1.93
   H2O + Alpha,alpha'-Trehalose 6-phosphate → D-Glucose 6-phosphate + D-Glucose  (cytosol)
   Genes: WP_054650818.1

6. Xylose isomerase, EC 5.3.1.5
   D-Glucose ⇌ D-Fructose  (cytosol)

7. N-acetylmuramate 6-phosphate hydrolase, EC 4.2.1.126
   N-acetylmuramate 6-phosphate + H2O → N-Acetyl-D-glucosamine 6-phosphate + D-Lactate  (cytosol)
   Genes: WP_054651526.1

8. N-acetylglucosamine-6-phosphate deacetylase, EC 3.5.1.25
   N-Acetyl-D-glucosamine 6-phosphate + H2O → Acetate + D-Glucosamine 6-phosphate  (cytosol)

9. Glucosamine-6-phosphate deaminase, EC 3.5.99.6
   D-Glucosamine 6-phosphate + H2O → D-Fructose 6-phosphate + Ammonium  (cytosol)
   Genes: WP_054650893.1

10. D-fructose 6-phosphate phosphatase
   D-Fructose 6-phosphate + H2O → D-Fructose + Phosphate  (cytosol)
   Genes: WP_082405494.1

11. Mannose-6-phosphate isomerase, EC 5.3.1.8
   D-Mannose 6-phosphate ⇌ D-Fructose 6-phosphate  (cytosol)
   Genes: WP_054649093.1

12. Adenosine hydrolase, EC 3.2.2.8
   Adenosine + H2O → Adenine + D-Ribose  (cytosol)
   Genes: WP_054648333.1

13. Ribokinase, EC 2.7.1.15
   ATP + D-Ribose → ADP + H+ + Alpha-D-Ribose 5-phosphate  (cytosol)
   Genes: WP_082405473.1

14. Ribose 5-phosphate phosphatase
   H2O + Alpha-D-Ribose 5-phosphate → Phosphate + D-Ribose  (cytosol)
   Genes: WP_082405494.1

15. L-fucose isomerase, EC 5.3.1.3
   D Arabinose ⇌ D-Ribulose  (cytosol)
   Genes: WP_054651786.1

16. 6-phospho-beta-glucosidase
   H2O + 6pgg c → D-Glucose 6-phosphate + D-Glucose  (cytosol)
   Genes: WP_054649535.1

17. Cytidine hydrolase, EC 3.2.2.8
   Cytidine + H2O → Cytosine + D-Ribose  (cytosol)
   Genes: WP_054648333.1

18. Deoxyribokinase, EC 2.7.1.15
   ATP + Deoxyribose → 2-Deoxy-D-ribose 5-phosphate + ADP + H+  (cytosol)
   Genes: WP_082405473.1

19. Deoxyribose-phosphate aldolase, EC 4.1.2.4
   2-Deoxy-D-ribose 5-phosphate → Acetaldehyde + Glyceraldehyde 3-phosphate  (cytosol)
   Genes: WP_054650514.1

20. Tagatose-bisphosphate aldolase, EC 4.1.2.40
   D-Tagatose 1,6-biphosphate ⇌ Dihydroxyacetone phosphate + Glyceraldehyde 3-phosphate  (cytosol)

21. Glycerol-3-phosphate dehydrogenase (NADP), EC 1.1.1.94
   Glycerol 3-phosphate + Nicotinamide adenine dinucleotide phosphate ⇌ Dihydroxyacetone phosphate + H+ + Nicotinamide adenine dinucleotide phosphate - reduced  (cytosol)
   Genes: WP_054651199.1

22. Rhamnulose-1-phosphate aldolase, EC 4.1.2.19
   L-Rhamnulose 1-phosphate ⇌ Dihydroxyacetone phosphate + L-Lactaldehyde  (cytosol)
   Genes: WP_054648325.1

23. Lactaldehyde dehydrogenase, EC 1.2.1.22
   H2O + L-Lactaldehyde + Nicotinamide adenine dinucleotide → 2 H+ + L-Lactate + Nicotinamide adenine dinucleotide - reduced  (cytosol)

24. Fructose-1-phosphate kinase, EC 2.7.1.56
   ATP + D-Fructose 1-phosphate → ADP + D-Fructose 1,6-bisphosphate + H+  (cytosol)
   Genes: WP_054648992.1

25. A-galactosidase (melibiose), EC 3.2.1.22
   H2O + Melibiose → D-Galactose + D-Glucose  (cytosol)

26. Galactokinase, EC 2.7.1.6
   ATP + D-Galactose ⇌ ADP + Alpha-D-Galactose 1-phosphate + H+  (cytosol)
   Genes: WP_054649710.1

27. UDPglucose--hexose-1-phosphate uridylyltransferase, EC 2.7.7.12
   Alpha-D-Galactose 1-phosphate + UDPglucose ⇌ D-Glucose 1-phosphate + UDPgalactose  (cytosol)

28. UDPglucose 4-epimerase, EC 5.1.3.2
   UDPglucose ⇌ UDPgalactose  (cytosol)

29. Glycine transaminase, EC 2.6.1.44
   L-Glutamate + Glyoxylate → 2-Oxoglutarate + Glycine  (cytosol)

30. Gluconokinase, EC 2.7.1.12
   ATP + D-Gluconate → 6-Phospho-D-gluconate + ADP + H+  (cytosol)
   Genes: WP_054648990.1

31. Hydroxypyruvate reductase (NADH), EC 1.1.1.81
   H+ + Hydroxypyruvate + Nicotinamide adenine dinucleotide - reduced → (R)-Glycerate + Nicotinamide adenine dinucleotide  (cytosol)
   Genes: WP_054650575.1

32. Ketoinositol reductase
   Myo-Inositol + Nicotinamide adenine dinucleotide phosphate ⇌ H+ + Nicotinamide adenine dinucleotide phosphate - reduced + 2-Inosose  (cytosol)

33. Lyxose isomerase, EC 5.3.1.-
   L-Lyxose → L-Xylulose  (cytosol)
   Genes: WP_054648327.1

34. L-xylulokinase, EC 2.7.1.53
   ATP + L-Xylulose → ADP + H+ + L-Xylulose 5-phosphate  (cytosol)

35. L-xylulose 5-phosphate 3-epimerase, EC 5.1.3.22
   L-Xylulose 5-phosphate → L-Ribulose 5-phosphate  (cytosol)

36. L-ribulose-phosphate 4-epimerase, EC 5.1.3.4
   L-Ribulose 5-phosphate ⇌ D-Xylulose 5-phosphate  (cytosol)
   Genes: WP_054649178.1

37. 2-Oxobutanoate formate lyase, EC 2.3.1.54
   2-Oxobutanoate + Coenzyme A → Formate + Propanoyl-CoA  (cytosol)

38. Phosphate acetyltransferase, EC 2.3.1.8
   Phosphate + Propanoyl-CoA → Coenzyme A + Propanoyl phosphate  (cytosol)

39. Propionate kinase, EC 2.7.2.15
   ADP + Propanoyl phosphate ⇌ ATP + Propionate (n-C3:0)  (cytosol)
   Genes: WP_054649630.1

40. Acetate-CoA ligase (ADP-forming), EC 6.2.1.13
   ATP + Coenzyme A + Propionate (n-C3:0) → ADP + Phosphate + Propanoyl-CoA  (cytosol)

41. Phosphofructokinase, EC 2.7.1.56
   ATP + D-Tagatose 6-phosphate → ADP + H+ + D-Tagatose 1,6-biphosphate  (cytosol)
   Genes: WP_054649172.1 or WP_054649846.1

42. L-rhamnose isomerase, EC 5.3.1.14
   L-Rhamnose ⇌ L-Rhamnulose  (cytosol)
   Genes: WP_054648327.1

43. Rhamnulokinase, EC 2.7.1.5
   ATP + L-Rhamnulose → ADP + H+ + L-Rhamnulose 1-phosphate  (cytosol)

44. Uridine hydrolase, EC 3.2.2.3
   H2O + Uridine → D-Ribose + Uracil  (cytosol)
   Genes: WP_054648333.1

45. Glycerol-3-phosphatase, EC 3.1.3.21
   Glycerol 3-phosphate + H2O → Glycerol + Phosphate  (cytosol)
   Genes: WP_082405494.1

46. Glycerol kinase, EC 2.7.1.30
   ATP + Glycerol → ADP + Glycerol 3-phosphate + H+  (cytosol)
   Genes: WP_054650744.1

47. Hexokinase (D-mannose:ATP), EC 2.7.1.7
   ATP + D-Mannose → ADP + H+ + D-Mannose 6-phosphate  (cytosol)

48. Mannose 6-phosphate phosphatase
   H2O + D-Mannose 6-phosphate → D-Mannose + Phosphate  (cytosol)
   Genes: WP_082405494.1

Subsystem: Alternate Carbon Metabolism